D-glycero-D-manno-heptose 7-phosphate biosynthesis in Prosthecochloris marina

Class: Carbohydrate biosynthesis. Proteins placed by automatic annotation (unreviewed entries).

Sub-pathway: D-glycero-alpha-D-manno-heptose 7-phosphate and D-glycero-beta-D-manno-heptose 7-phosphate from sedoheptulose 7-phosphate
Step 1 of 1: D-sedoheptulose-7-phosphate isomerase (EC 5.3.1.28). Genes: gmhA (CR164_05530, A0A317T701)
  2 D-sedoheptulose 7-phosphate = D-glycero-alpha-D-manno-heptose 7-phosphate + D-glycero-beta-D-manno-heptose 7-phosphate [RHEA:27489]
